Lysine degradation in Burkholderia glumae (strain BGR1)
Subsystem of Path2Models BMID000000141058, a genome-scale metabolic model of Burkholderia glumae (strain BGR1). It holds 18 reactions and 36 genes.
The model assigns no subsystems; reactions are grouped by the KEGG pathway of their KEGG reaction, so a group may be only a fragment of its pathway. Arrows are two-way because the pipeline did not curate directions.

reaction | equation | compartment | EC | gene rule | PMID
(S)-3-Hydroxybutanoyl-CoA hydro-lyase | H2O + crotonoyl-CoA(4-) <-> (S)-3-hydroxybutanoyl-CoA(4-) | intracellular | 4.2.1.-, 4.2.1.116, 4.2.1.17, 4.2.1.55 | bglu_1g04500 or bglu_1g32230 or MetaCyc_GJI5_4129_MONOMER or MetaCyc_GJI5_4130_MONOMER or MetaCyc_GJI5_4630_MONOMER or MetaCyc_GJI5_459_MONOMER or MetaCyc_GJI5_461_MONOMER or MetaCyc_GJI5_2618_MONOMER or MetaCyc_GJI5_3119_MONOMER or MetaCyc_GJI5_3274_MONOMER | -
(S)-3-Hydroxybutanoyl-CoA:NAD+ oxidoreductase | H(+) + NADH(2-) + acetoacetyl-CoA(4-) <-> (S)-3-hydroxybutanoyl-CoA(4-) + NAD(+) | intracellular | 1.1.1.157, 1.1.1.211, 1.1.1.35 | bglu_1g13710 or bglu_1g30710 or bglu_1g31980 or bglu_2g06130 | -
4-Trimethylammoniobutanal:NAD+ 1-oxidoreductase | H2O + NAD(+) + 4-trimethylammoniobutanal <-> 2 H(+) + NADH(2-) + 4-(trimethylammonio)butanoate | intracellular | 1.2.1.3, 1.2.1.47 | bglu_1g00950 or bglu_1g27880 or bglu_2g04240 or bglu_2g09460 or bglu_2g18750 | -
4-Trimethylammoniobutanoate,2-oxoglutarate:oxygen oxidoreductase (3-hydroxylating) | CO(2) + succinate(2-) + carnitine <-> 2-oxoglutarate + dioxygen + 4-(trimethylammonio)butanoate | intracellular | 1.14.11.1 | bglu_2g17560 | -
L-2-aminoadipate:2-oxoglutarate aminotransferase | 2-oxoglutarate + L-2-aminoadipate <-> 2-oxoadipate(2-) + L-glutamate | intracellular | 2.6.1.39 | bglu_1g26860 | -
2-Oxoadipate:lipoamde 2-oxidoreductase(decarboxylating and acceptor-succinylating) | 2 H(+) + 2-oxoadipate(2-) + Enzyme N6-(lipoyl)lysine <-> CO(2) + [Dihydrolipoyllysine-residue succinyltransferase] S-glutaryldihydrolipoyllysine | intracellular | 1.2.4.2 | bglu_1g19940 or bglu_2g21180 | -
Glutaryl-CoA:dihydrolipoamide S-succinyltransferase | dihydrolipoylprotein + glutaryl-CoA(5-) <-> CoA + [Dihydrolipoyllysine-residue succinyltransferase] S-glutaryldihydrolipoyllysine | intracellular | 2.3.1.61 | bglu_1g19930 | -
Glutaryl-CoA:(acceptor) 2,3-oxidoreductase (decarboxylating) | CO(2) + crotonoyl-CoA(4-) + a reduced electron-transfer flavoprotein <-> Electron-transferring flavoprotein + glutaryl-CoA(5-) | intracellular | 1.3.8.6, 1.3.99.7 | bglu_1g06890 | -
L-lysine carboxy-lyase (cadaverine-forming) | H(+) + L-lysinium(1+) <-> CO(2) + cadaverine | intracellular | 4.1.1.18 | MetaCyc_GJI5_888_MONOMER | -
N6-(L-1,3-Dicarboxypropyl)-L-lysine:NAD+ oxidoreductase | H2O + L-saccharopine + NAD(+) <-> H(+) + NADH(2-) + allysine zwitterion + L-glutamate | intracellular | 1.5.1.9 | MetaCyc_GJI5_1673_MONOMER | -
Butanoyl-CoA:(acceptor) 2,3-oxidoreductase | H(+) + NADH(2-) + crotonoyl-CoA(4-) <-> butanoyl-CoA + NAD(+) | intracellular | 1.3.1.44, 1.3.8.1, 1.3.99.2 | bglu_1g16740 or bglu_1g25730 | -
L-erythro-3,5-diaminohexanoate:NAD+ oxidoreductase (deaminating) | H(+) + NADH(2-) + NH4(+) + (5S)-5-amino-3-oxohexanoic acid zwitterion <-> (3S,5S)-3,5-diammoniohexanoate + H2O + NAD(+) | intracellular | 1.4.1.11, 1.4.1.- | - | -
(3S)-3,6-Diaminohexanoate 5,6-aminomutase | (3S)-3,6-diammoniohexanoate <-> (3S,5S)-3,5-diammoniohexanoate | intracellular | 5.4.3.3 | - | -
Acetyl-CoA:acetyl-CoA C-acetyltransferase | CoA + acetoacetyl-CoA(4-) <-> 2 acetyl-CoA(4-) | intracellular | 2.3.1.16, 2.3.1.9 | bglu_1g13730 or bglu_1g14720 or bglu_1g15930 or bglu_1g32390 | -
D-Lysine:2-oxocarboxylate aminotransferase | a 2-oxocarboxylate + D-lysinium(1+) <-> a D-amino acid + 6-amino-2-oxohexanoic acid zwitterion | intracellular | 2.6.1.21 | bglu_1g32080 | -
R04313 | 2 H2O + Protein N6,N6,N6-trimethyl-L-lysine <-> N(6),N(6),N(6)-trimethyl-L-lysine + 2 protein polypeptide chain | intracellular | 3.4.-.- | bglu_2g17700 | -
L-3-Aminobutyryl-CoA ammonia-lyase | NH4(+) + crotonoyl-CoA(4-) <-> L-3-aminobutanoyl-CoA(3-) | intracellular | 4.3.1.14 | - | -
L-Lysine 2,3-aminomutase | L-lysinium(1+) <-> (3S)-3,6-diammoniohexanoate | intracellular | 5.4.3.2 | MetaCyc_GJI5_2181_MONOMER | -